A KEGG organism pathway
Organism: Bordetella pseudohinzii (Prokaryotes > Bacteria > Betaproteobacteria > Bordetella)
Derived from the reference map by orthology, which does not show that the pathway is active here.

## Reactions
Chloroacetaldehyde => Chloroacetic acid. Chloroacetaldehyde + NAD+ + H2O <=> Chloroacetic acid + NADH + H+ (R05286, EC 1.2.1.3). Catalysed by aldehyde dehydrogenase (NAD+): BBN53_00255, BBN53_09670.
Chloroacetic acid => Glycolate. Chloroacetic acid + H2O <=> Glycolate + Hydrochloric acid (R05287, EC 3.8.1.3). Catalysed by haloacetate dehalogenase: BBN53_19775.
trans-3-Chloro-2-propene-1-ol => trans-3-Chloroallyl aldehyde. trans-3-Chloro-2-propene-1-ol + NAD+ <=> trans-3-Chloroallyl aldehyde + NADH + H+ (R05233, EC 1.1.1.1). Catalysed by S-(hydroxymethyl)glutathione dehydrogenase / alcohol dehydrogenase: BBN53_00755; alcohol dehydrogenase, propanol-preferring: BBN53_01330, BBN53_18290.
trans-3-Chloroallyl aldehyde => trans-3-Chloroacrylic acid. trans-3-Chloroallyl aldehyde + H2O <=> trans-3-Chloroacrylic acid + 2 H+ (R05237, EC 1.2.1.3). Catalysed by aldehyde dehydrogenase (NAD+): BBN53_00255, BBN53_09670.
cis-3-Chloro-2-propene-1-ol => cis-3-Chloroallyl aldehyde. cis-3-Chloro-2-propene-1-ol + NAD+ <=> cis-3-Chloroallyl aldehyde + NADH + H+ (R05234, EC 1.1.1.1). Catalysed by S-(hydroxymethyl)glutathione dehydrogenase / alcohol dehydrogenase: BBN53_00755; alcohol dehydrogenase, propanol-preferring: BBN53_01330, BBN53_18290.
cis-3-Chloroallyl aldehyde => cis-3-Chloroacrylic acid. cis-3-Chloroallyl aldehyde + H2O <=> cis-3-Chloroacrylic acid + 2 H+ (R05238, EC 1.2.1.3). Catalysed by aldehyde dehydrogenase (NAD+): BBN53_00255, BBN53_09670.

Name of this pathway: Chloroalkane and chloroalkene degradation - Bordetella pseudohinzii
KEGG pathway bpdz00625
Class: Metabolism > Xenobiotics biodegradation and metabolism
